Organism: Populus trichocarpa
Source: MapMan bin assignment (PLAZA 5.0)

Genes assigned to this bin (1):
- LOC7456898 (anthranilate phosphoribosyltransferase, chloroplastic)

MapMan bin: Amino acid metabolism > biosynthesis > shikimate family > tryptophan > anthranilate phosphoribosyltransferase
Identifier: 4.1.5.3.2
Parent bin: Amino acid metabolism > biosynthesis > shikimate family > tryptophan
